MapMan bin: Protein homeostasis > ubiquitin-proteasome system > ubiquitin-fold protein conjugation > RING E3 ubiquitin ligase activities > RING-HC-class > E3 ubiquitin ligase *(STUBL1/3)
Species: Solanum tuberosum
Database: MapMan bin assignment (Mercator4 v7, UniTato)
Identifier: 19.2.2.8.2.15
Parent bin: Protein homeostasis > ubiquitin-proteasome system > ubiquitin-fold protein conjugation > RING E3 ubiquitin ligase activities > RING-HC-class

Genes assigned to this bin (2):
- Soltu.DM.09G017280
- Soltu.DM.06G002270
